DNA damage response > nonhomologous end-joining (NHEJ) repair
Solanum tuberosum, MapMan bin assignment (PLAZA 5.0)

Identifier: 14.4
Parent bin: DNA damage response
Child terms with annotated genes: DNA damage response > nonhomologous end-joining (NHEJ) repair > Ku70-Ku80 helicase complex (2); DNA damage response > nonhomologous end-joining (NHEJ) repair > KU-helicase-associated DNA exonuclease (WEX) (1); DNA damage response > nonhomologous end-joining (NHEJ) repair > LIG4-XRCC4 ligase complex (1); DNA damage response > nonhomologous end-joining (NHEJ) repair > protein ADP-ribosyltransferase (PARP3) (1)

DNA damage response > nonhomologous end-joining (NHEJ) repair > Ku70-Ku80 helicase complex (2):
PGSC0003DMG400014069, LOC102579031

DNA damage response > nonhomologous end-joining (NHEJ) repair > KU-helicase-associated DNA exonuclease (WEX) (1):
LOC102602785

DNA damage response > nonhomologous end-joining (NHEJ) repair > LIG4-XRCC4 ligase complex (1):
- LOC102589344 (DNA repair protein XRCC4-like)

DNA damage response > nonhomologous end-joining (NHEJ) repair > protein ADP-ribosyltransferase (PARP3) (1):
- LOC102581644 (poly [ADP-ribose] polymerase 3)
